DTTP biosynthesis in Lentzea jiangxiensis

Class: Pyrimidine metabolism. Proteins placed by automatic annotation (unreviewed entries).

Member: thymidylate synthase (EC 2.1.1.45). Genes: thyA (SAMN05421507_10598, A0A1H0PLL9)
  dUMP + (6R)-5,10-methylene-5,6,7,8-tetrahydrofolate = 7,8-dihydrofolate + dTMP [RHEA:12104]
Member: thymidylate synthase (FAD) (EC 2.1.1.148). Genes: thyX (SAMN05421507_1011200, A0A1H0GGJ7)
  dUMP + (6R)-5,10-methylene-5,6,7,8-tetrahydrofolate + NADPH + H(+) = dTMP + (6S)-5,6,7,8-tetrahydrofolate + NADP(+) [RHEA:29043]
